A KEGG organism pathway
Organism: Saccharomycodes ludwigii (Eukaryotes > Fungi > Ascomycetes > Saccharomycetes)
Derived from the reference map by orthology, which does not show that the pathway is active here.

[Interactions and regulation (reference wiring, genes placed by orthology)]
  SCDLUD_001884 [TOP3] binds SCDLUD_001506 [RFA1]/SCDLUD_005014 [RFA2].

[Genes]
  SCDLUD_000187: hypothetical protein [K04482]
  SCDLUD_002692: hypothetical protein [K08734]
  SCDLUD_002828: hypothetical protein [K10858]
  SCDLUD_002178: hypothetical protein [K02350; EC 2.7.7.7]
  SCDLUD_003303: hypothetical protein [K03509; EC 2.7.7.7]
  SCDLUD_001884: hypothetical protein [K03165; EC 5.6.2.1]
  SCDLUD_001506: hypothetical protein [K07466]
  SCDLUD_005014: hypothetical protein [K10739]
  SCDLUD_001941: hypothetical protein [K10848; EC 3.1.-.-]
  SCDLUD_001300: hypothetical protein [K10849]

The pathway described above: Fanconi anemia pathway - Saccharomycodes ludwigii
KEGG pathway slud03460
Class: Genetic Information Processing > Replication and repair
